# Glutathione metabolism - Companilactobacillus heilongjiangensis
KEGG pathway lhi00480
Organism: Companilactobacillus heilongjiangensis (Prokaryotes > Bacteria > Bacilli > Companilactobacillus)
Derived from the reference map by orthology, which does not show that the pathway is active here.
Class: Metabolism > Metabolism of other amino acids

## Reactions
- NADPH + Glutathione disulfide => NADP+ + Glutathione. 2 Glutathione + NADP+ <=> Glutathione disulfide + NADPH + H+ (R00115, EC 1.8.1.7). Catalysed by glutathione reductase (NADPH): JP39_06530, JP39_11115.
- Cys-Gly => Glycine + L-Cysteine. Cys-Gly + H2O <=> L-Cysteine + Glycine (R00899, EC 3.4.11.2). Catalysed by aminopeptidase N: JP39_10690.
- R-S-Cysteinylglycine => S-Substituted L-cysteine + Glycine. R-S-Cysteinylglycine + H2O <=> S-Substituted L-cysteine + Glycine (R04951, EC 3.4.11.2). Catalysed by aminopeptidase N: JP39_10690.
- NADP+ => NADPH. 6-Phospho-D-gluconate + NADP+ <=> D-Ribulose 5-phosphate + CO2 + NADPH + H+ (R01528, EC 1.1.1.44). Catalysed by 6-phosphogluconate dehydrogenase: JP39_01070, JP39_07215.
- NADP+ => NADPH. beta-D-Glucose 6-phosphate + NADP+ <=> D-Glucono-1,5-lactone 6-phosphate + NADPH + H+ (R02736, EC 1.1.1.363, 1.1.1.49). Catalysed by glucose-6-phosphate 1-dehydrogenase: JP39_02675.
- L-Ornithine => Putrescine. L-Ornithine <=> Putrescine + CO2 (R00670, EC 4.1.1.17). Catalysed by ornithine decarboxylase: JP39_00750.
